L-threonine biosynthesis

Organism: Manihot esculenta
Source: CassavaCyc table of unknown date (computationally predicted pathway/genome database)

Identifier: HOMOSER-THRESYN-PWY
Pathway class: L-threonine Biosynthesis
Part of: superpathway of L-lysine, L-threonine and L-methionine biosynthesis II; superpathway of L-isoleucine biosynthesis I; superpathway of L-threonine biosynthesis
Linked pathways: L-threonine -> L-isoleucine biosynthesis I (from threonine); L-homoserine -> L-homoserine biosynthesis
Evidence in the reference record: experimental

Summary (from the reference record of this pathway):
General Background: The amino-acid L-aspartate is central to the synthesis of several other amino-acids (see superpathway of lysine, threonine and methionine biosynthesis II), amongst those is L-threonine. Although the pathway presented here starts from L-homoserine, the branch point in aspartate metabolism leading to threonine is O-phospho-L-homoserine. The conversion of L-homoserine into L-threonine involves two enzymes: homoserine kinase and threonine synthase. Both of these steps are catalyzed in the chloroplast.

Reaction steps:
1. L-homoserine + ATP => H+ + O-phospho-L-homoserine + ADP (EC 2.7.1.39; HOMOSERKIN-RXN)
   enzyme: homoserine kinase, encoded by Manes.01G017200
2. O-phospho-L-homoserine + H2O => phosphate + L-threonine (EC 4.2.3.1; THRESYN-RXN)
   enzyme: threonine synthase, encoded by Manes.11G022700, Manes.16G098600

Genes (3): Manes.01G017200, Manes.11G022700, Manes.16G098600
